One subsystem of AGORA2 Dolosigranulum pigrum ATCC 51524, a genome-scale metabolic model of Dolosigranulum pigrum ATCC 51524, version 2.01: 18 reactions and 19 genes.

- Aminoacetaldehyde + H2O + NAD+ <=> Glycine + 2 H+ + NADH in the cytosol. aldehyde dehydrogenase (aminoacetaldehyde, nad[c]) (EC 1.2.1.3), encoded by HMPREF9703_RS05855. MetaNetX MNXR27865.
- Acetaldehyde + CoA + NAD+ <=> Acetyl-CoA + H+ + NADH in the cytosol. acetaldehyde dehydrogenase (acetylating) (EC 1.2.1.10), encoded by HMPREF9703_RS08130. MetaNetX MNXR353.
- Acetyl-CoA + Carboxybiotin-carboxyl-carrier protein => Holocarboxylase (biotin covalent bound to Lys residue of apoC) + Malonyl-CoA in the cytosol. Acetyl-CoA:carbon-dioxide ligase (ADP-forming) (EC 6.4.1.2), encoded by HMPREF9703_RS01665 and HMPREF9703_RS01670. MetaNetX MNXR48676.
- Acetyl-CoA + phosphate <=> Acetyl phosphate + CoA in the cytosol. phosphotransacetylase (EC 2.3.1.8), encoded by HMPREF9703_RS08345. MetaNetX MNXR4502.
- Acetate + ATP <=> Acetyl phosphate + ADP in the cytosol. acetate kinase (EC 2.7.2.1), encoded by HMPREF9703_RS07270. MetaNetX MNXR390.
- Acetyl phosphate + H2O => Acetate + H+ + phosphate in the cytosol. acylphosphatase (2) (EC 3.6.1.7), encoded by HMPREF9703_RS05485. MetaNetX MNXR461.
- D-Glyceraldehyde + H+ + NADH <=> Glycerol + NAD+ in the cytosol. alcohol dehydrogenase (glycerol) (EC 1.1.1.1), encoded by HMPREF9703_RS08130. MetaNetX MNXR68334.
- butanol + NAD+ <=> Butanal + H+ + NADH in the cytosol. alcohol dehydrogenase (butanol) (EC 1.1.1.-), encoded by unknown gene and HMPREF9703_RS01150. MetaNetX MNXR15352.
- glycerone + Phosphoenolpyruvate => Dihydroxyacetone phosphate + Pyruvate in the cytosol. Dihydroxyacetone phosphotransferase (EC 2.7.1.121), encoded by HMPREF9703_RS00115 or HMPREF9703_RS00115 or HMPREF9703_RS00120. MetaNetX MNXR1539.
- Dihydroxyacetone phosphate => methylglyoxal + phosphate in the cytosol. Methylglyoxal Synthase (EC 4.2.3.3), encoded by HMPREF9703_RS02345. Rhea 17940; KEGG R01016; MetaNetX MNXR101551.
- Reduced glutathione + methylglyoxal => (R)-S-lactoylglutathionate(1-) in the cytosol. Lactoylglutathione Lyase (EC 4.4.1.5), encoded by HMPREF9703_RS00205. Rhea 19072; KEGG R02530; MetaNetX MNXR100355.
- H2O + (R)-S-lactoylglutathionate(1-) => Reduced glutathione + H+ + D-lactate in the cytosol. Hydroxyacylglutathione Hydrolase (EC 3.1.2.6), encoded by HMPREF9703_RS04350 or HMPREF9703_RS05710. Rhea 25248; KEGG R01736; MetaNetX MNXR100353.
- CoA + Pyruvate => Acetyl-CoA + Formate in the cytosol. pyruvate formate lyase (EC 2.3.1.54), encoded by HMPREF9703_RS05215 or HMPREF9703_RS05220. MetaNetX MNXR4175.
- H2O + (S)-lactaldehyde + NAD+ => 2 H+ + L-lactate + NADH in the cytosol. Lactaldehyde Dehydrogenase (EC 1.2.1.22), encoded by HMPREF9703_RS08395. Rhea 14280; KEGG R01446; MetaNetX MNXR101018.
- 2 Ferricytochrome c + L-lactate => 2 Ferrocytochrome C + 2 H+ + Pyruvate in the cytosol. L-Lactate dehydrogenase, irreversible, encoded by HMPREF9703_RS01725.
- L-lactate + Ubiquinone-8 => Pyruvate + Ubiquinol-8 in the cytosol. L-Lactate dehydrogenase (ubiquinone) (EC 1.1.2.3), encoded by HMPREF9703_RS01725. MetaNetX MNXR55668.
- L-lactate + Menaquinone 8 => Menaquinol 8 + Pyruvate in the cytosol. L-Lactate dehydrogenase (menaquinone) (EC 1.1.2.3), encoded by HMPREF9703_RS01725. MetaNetX MNXR69304.
- L-malate + NADP+ => CO2 + NADPH + Pyruvate in the cytosol. Malic Enzyme (NADP) (EC 1.1.1.40), encoded by HMPREF9703_RS07365. Rhea 18256; KEGG R00216; MetaNetX MNXR101443.

Subsystem: Pyruvate metabolism